MapMan bin: Photosynthesis > photophosphorylation > photosystem II > PS-II complex > component PsbL
Species: Miscanthus sinensis
Database: MapMan bin assignment (PLAZA 5.0)
Identifier: 1.1.1.2.6
Parent bin: Photosynthesis > photophosphorylation > photosystem II > PS-II complex

Genes assigned to this bin (2):
- Misin19G214200
- MisinT338400
